superpathay of heme b biosynthesis from glutamate

Organism: Ricinus communis
Source: CastorbeanCyc enzyme list, placed on PMN pathways by enzyme name (computationally predicted pathway/genome database)

Identifier: PWY-5918
Pathway class: Heme b Biosynthesis
Sub-pathways: heme b biosynthesis I (aerobic); tetrapyrrole biosynthesis I (from glutamate)
Linked pathways: L-glutamate -> L-glutamate Biosynthesis
Evidence in the reference record: computational

Summary (from the reference record of this pathway):
Heme (protoheme, heme b) is an iron-containing prosthetic group found in many essential proteins including cytochromes and heme-containing globins. In addition to its role in oxidative metabolism, heme also functions as a regulatory molecule in transcription, translation, protein targeting, protein stability, and cellular differentiation. Heme is a porphyrin member of the cyclic tetrapyrroles. Even though it is biosynthesized as protoheme, different derivatives of protoheme can be formed that differ in modifications to the porphyrin ring, including how it is bound to the protein, such as heme o, heme a, heme c, and heme d. The protoheme biosynthetic pathway shown here is found in some bacteria (including Escherichia coli), archaea, and plants. In these organisms the tetrapyrrole biosynthesis pathway starts with glutamate (see above and tetrapyrrole biosynthesis I (from glutamate)). In many other organisms, including animals, fungi, apicomplexan protozoa (such as the malaria parasite Plasmodium falciparum [PMID 15144063]), and members of the α-proteobacteria, the tetrapyrrole biosynthesis pathway starts with glycine and succinyl-CoA. Both the glycine and glutamate pathways are present in the chloroplast-containing Euglena gracilis (reviewed in [PMID 13680202, 15576047, 12051904, 16093570]).

Steps:
[tetrapyrrole biosynthesis I (from glutamate)]
1. a tRNAglu + L-glutamate + ATP => an L-glutamyl-[tRNAGlu] + diphosphate + AMP (EC 6.1.1.17; GLURS-RXN)
   no enzyme is linked to this step in the database
2. an L-glutamyl-[tRNAGlu] + NADPH + H+ => (S)-4-amino-5-oxopentanoate + NADP+ + a tRNAglu (EC 1.2.1.70; GLUTRNAREDUCT-RXN)
   enzyme: glutamyl-tRNA reductase, encoded by 30170.T000027, 29804.T000041
3. (S)-4-amino-5-oxopentanoate => 5-aminolevulinate (EC 5.4.3.8; GSAAMINOTRANS-RXN)
   enzyme: glutamate-1-semialdehyde aminotransferase, encoded by 30147.T000721, 29728.T000038
4. 2 5-aminolevulinate => H+ + 2 H2O + porphobilinogen (EC 4.2.1.24; PORPHOBILSYNTH-RXN)
   enzyme: porphobilinogen synthase, encoded by 29908.T000175
5. 4 porphobilinogen + H2O => preuroporphyrinogen + 4 ammonium (EC 2.5.1.61; OHMETHYLBILANESYN-RXN)
   enzyme: hydroxymethylbilane synthase, encoded by 30153.T000007
6. preuroporphyrinogen => uroporphyrinogen-III + H2O (EC 4.2.1.75; UROGENIIISYN-RXN)
   enzyme: uroporphyrinogen-III synthase, encoded by 30170.T000333, 39173.T000001
[heme b biosynthesis I (aerobic)]
7. uroporphyrinogen-III + 4 H+ => coproporphyrinogen III + 4 CO2 (EC 4.1.1.37; UROGENDECARBOX-RXN)
   enzyme: uroporphyrinogen decarboxylase, encoded by 29729.T000073, 29836.T000026
8. coproporphyrinogen III + dioxygen + 2 H+ => protoporphyrinogen IX + 2 CO2 + 2 H2O (EC 1.3.3.3; RXN0-1461)
   enzyme: coproporphyrinogen III oxidase, encoded by 29842.T000004
9. protoporphyrinogen IX + 3 dioxygen => protoporphyrin IX + 3 hydrogen peroxide (EC 1.3.3.4; PROTOPORGENOXI-RXN)
   enzyme: protoporphyrinogen oxidase, encoded by 30076.T000109, 30190.T000198
10. protoporphyrin IX + Fe2+ => protoheme + 2 H+ (EC 4.98.1.1; PROTOHEMEFERROCHELAT-RXN; location: periplasm (sensu Gram-negative Bacteria), cytosol)
   enzyme: ferrochelatase, encoded by 50984.T000001, 30185.T000032, 29794.T000045, 30225.T000055, 35108.T000001

Genes (18): 30170.T000027, 29804.T000041, 30147.T000721, 29728.T000038, 29908.T000175, 30153.T000007, 30170.T000333, 39173.T000001, 29729.T000073, 29836.T000026, 29842.T000004, 30076.T000109, 30190.T000198, 50984.T000001, 30185.T000032, 29794.T000045, 30225.T000055, 35108.T000001
